AMP biosynthesis via de novo pathway in Amycolatopsis australiensis

Class: Purine metabolism. Proteins placed by automatic annotation (unreviewed entries).

Sub-pathway: AMP from IMP
Step 1 of 2: adenylosuccinate synthase (EC 6.3.4.4). Genes: purA (SAMN04489730_1493, A0A1K1Q9A8)
  IMP + L-aspartate + GTP = N(6)-(1,2-dicarboxyethyl)-AMP + GDP + phosphate + 2 H(+) [RHEA:15753]
Step 2 of 2: adenylosuccinate lyase (EC 4.3.2.2). Genes: SAMN04489730_1522 (A0A1K1QBK9)
  (2S)-2-[5-amino-1-(5-phospho-beta-D-ribosyl)imidazole-4-carboxamido]succinate = 5-amino-1-(5-phospho-beta-D-ribosyl)imidazole-4-carboxamide + fumarate [RHEA:23920]
  N(6)-(1,2-dicarboxyethyl)-AMP = fumarate + AMP [RHEA:16853]
